Type IV secretion system in Intrasporangium calvum DSM 43043

Genome GCF_000184685.1 (Actinomycetota); 2 of 18 orthologous groups present.

- VirB4, Type IV secretion system ATPase VirB4 (COG3451): INTCA_RS00165 (WP_013490914.1, 838 aa), INTCA_RS15710 (WP_244859841.1, 457 aa), INTCA_RS15715 (WP_244859842.1, 446 aa)
- VirD4, Type IV secretion/DNA transfer system ATPase VirD4/TraG/TraD (COG3505): INTCA_RS15765 (WP_244859843.1, 503 aa)
Not found in this genome: VirB1 (COG6031), VirB2 (COG3838), VirB3 (COG3702), VirB5 (COG6032), VirB6 (COG3704), VirB7 (COG6033), VirB8 (COG3736), VirB9 (COG3504), VirB10 (COG2948), VirB11 (COG0630), VirD2 (COG3843), VirJ (COG3946), TraF (COG4959), TrbD (COG5268), TrbF (COG3701), TrbL (COG3846)
